Arginine and proline metabolism in Candidatus Blochmanniella vafra str. BVAF
Subsystem of KBase model GCF_000185985.2, a genome-scale metabolic model of Candidatus Blochmanniella vafra str. BVAF. It holds 6 reactions and 2 genes.
The model file names no subsystems; reactions are grouped by the subsystem or pathway that their identifiers have in BiGG, VMH, KEGG or MetaCyc, so a group may be only a fragment of its pathway.

1. L-glutamate 5-semialdehyde dehydratase (spontaneous)
   L-Glutamate5-semialdehyde → H2O + H+ + 1-Pyrroline-5-carboxylate  (cytosol)

2. L-Proline:NAD+ 5-oxidoreductase, EC 1.5.1.2
   NADH + 2 H+ + 1-Pyrroline-5-carboxylate → NAD + L-Proline  (cytosol)

3. Agmatine amidinohydrolase, EC 3.5.3.11
   H2O + Agmatine → Urea + Putrescine  (cytosol)
   Genes: BVAF_RS01255

4. L-Ornithine:2-oxo-acid aminotransferase, EC 2.6.1.13
   L-Glutamate + L-Glutamate5-semialdehyde → 2-Oxoglutarate + Ornithine  (cytosol)

5. Carbamoyl-phosphate:L-ornithine carbamoyltransferase, EC 2.1.3.3
   Ornithine + Carbamoylphosphate → Phosphate + H+ + Citrulline  (cytosol)
   Genes: BVAF_RS00150

6. L-ornithine carboxy-lyase (putrescine-forming), EC 4.1.1.17
   Ornithine + H+ → CO2 + Putrescine  (cytosol)

Genes: BVAF_RS01255, BVAF_RS00150